Organism: Velocimicrobium porci. Proteins placed by automatic annotation (unreviewed entries).

Sub-pathway: (S)-lactate from pyruvate
Step 1 of 1: L-lactate dehydrogenase (EC 1.1.1.27). Genes: ldh (FYJ58_00570, A0A6L5XV58)
  (S)-lactate + NAD(+) = pyruvate + NADH + H(+) [RHEA:23444]

Pathway: pyruvate fermentation to lactate (fermentation) in Velocimicrobium porci.
